EMBL GEMs Zhongshania aliphaticivorans SM2: Reactions with no subsystem
Organism: Zhongshania aliphaticivorans SM2
18 reactions and 16 genes.

- NAD+ + 1-Propanol <-> H+ + NADH + Propanal in the cytosol. Alcohol dehydrogenase (propanol) (EC 1.1.1.202), encoded by WP_040802666.1.
- Arsenate + Reduced thioredoxin -> Arsenite + H2O + Oxidized thioredoxin in the cytosol. Arsenate reductase (thioredoxin) (EC 1.20.4.4), encoded by AZF00_RS10440 [WP_062383709_1].
- O-Acetyl-L-serine + Thiosulfate -> Acetate + S-Sulfo-L-cysteine in the cytosol. CYSS2 (EC 2.5.1.47), encoded by cysM [WP_008247408_1].
- (S)-3-Hydroxydodecanoyl-CoA <-> H2O + Trans Dodec 2 enoyl CoA in the cytosol. 3 hydroxyacyl CoA dehydratase  3 hydroxydodecanoyl CoA, encoded by AZF00_RS04525 [WP_008246283_1].
- Glutaredoxin (oxidized) + 2 Reduced glutathione -> Glutaredoxin (reduced) + Oxidized glutathione in the cytosol. Glutaredoxin reductase (EC 1.8.4.2), encoded by grxC [WP_008251169_1] or grxD [WP_008251899_1].
- Oxidized glutathione + 2 H2O <-> 2 Reduced glutathione + Hydrogen peroxide in the extracellular space. Glutathione peroxidase, encoded by AZF00_RS06735 [WP_008247215_1].
- (S)-2-Acetolactate + H+ + NADPH -> (R)-2,3-Dihydroxy-3-methylbutanoate + NADP+ in the cytosol. Acetohydroxy acid isomeroreductase (EC 1.1.1.86), encoded by ilvC [WP_008251337_1].
- 3-Oxohexanoyl-CoA + CoA -> Acetyl-CoA + Butanoyl-CoA in the cytosol. 3-ketoacyl-CoA thiolase (EC 2.3.1.9), encoded by AZF00_RS04135 [WP_008246151_1] or AZF00_RS05305 [WP_008246536_1] or AZF00_RS13185 [WP_008248611_1] or fadA [WP_008250073_1].
- Acetoacetyl-CoA + Acetyl-CoA + H2O -> CoA + H+ + Hydroxymethylglutaryl CoA in the cytosol. Hydroxymethylglutaryl CoA synthase (ir) (EC 2.3.3.10), encoded by AZF00_RS03765 [WP_040802392_1].
- 3-Oxooctanoyl-CoA + CoA -> Acetyl-CoA + Hexanoyl-CoA (n-C6:0CoA) in the cytosol. 3-ketoacyl-CoA thiolase (EC 2.3.1.9), encoded by AZF00_RS05305 [WP_008246536_1] or AZF00_RS13185 [WP_008248611_1] or fadA [WP_008250073_1].
- 3-Oxodecanoyl-CoA + CoA -> Acetyl-CoA + Octanoyl-CoA (n-C8:0CoA) in the cytosol. 3-ketoacyl-CoA thiolase (EC 2.3.1.9), encoded by AZF00_RS05305 [WP_008246536_1] or AZF00_RS13185 [WP_008248611_1] or fadA [WP_008250073_1].
- 3-Oxododecanoyl-CoA + CoA -> Acetyl-CoA + Decanoyl-CoA (n-C10:0CoA) in the cytosol. 3-ketoacyl-CoA thiolase (EC 2.3.1.9), encoded by AZF00_RS05305 [WP_008246536_1] or AZF00_RS13185 [WP_008248611_1] or fadA [WP_008250073_1].
- 3-Oxotetradecanoyl-CoA + CoA -> Acetyl-CoA + Dodecanoyl-CoA (n-C12:0CoA) in the cytosol. 3-ketoacyl-CoA thiolase (EC 2.3.1.9), encoded by AZF00_RS05305 [WP_008246536_1] or AZF00_RS13185 [WP_008248611_1] or fadA [WP_008250073_1].
- 3-Oxohexadecanoyl-CoA + CoA -> Acetyl-CoA + Tetradecanoyl-CoA (n-C14:0CoA) in the cytosol. 3-ketoacyl-CoA thiolase (EC 2.3.1.9), encoded by AZF00_RS05305 [WP_008246536_1] or AZF00_RS13185 [WP_008248611_1] or fadA [WP_008250073_1].
- H2O + 2-Oxopent-4-enoate -> 4-Hydroxy-2-oxopentanoate in the cytosol. OP4ENH3 (EC 4.2.1.80), encoded by AZF00_RS11430 [WP_062383801_1].
- 4-Hydroxy-2-oxopentanoate -> Acetaldehyde + Pyruvate in the cytosol. HOPNTAL3 (EC 4.1.3.39), encoded by dmpG [WP_008252784_1].
- H+ + NADH + Ammonium + Pyruvate -> L-Alanine + H2O + NAD+ in the cytosol. L-alanine dehydrogenase (EC 1.4.1.1), encoded by ald [WP_062383308_1].
- 0.000215957 10-Formyltetrahydrofolate + 0.497466 L-Alanine + 0.000215957 S-Adenosyl-L-methionine + 0.286451 L-Arginine + 0.233442 L-Asparagine + 0.233442 L-Aspartate + 52.4155 ATP + 0.00504062 Calcium + 0.00504062 Chloride + 0.000557809 CoA + 9.68419e-05 Co2+ + 0.129292 CTP + 0.000686609 Cu2+ + 0.0886878 L-Cysteine + 0.0253397 DATP + 0.0261638 DCTP + 0.0261638 DGTP + 0.0253397 DTTP + 0.000215957 FAD + 0.00650293 Fe2+ + 0.00756142 Fe3+ + 0.254849 L-Glutamine + 0.254849 L-Glutamate + 0.59329 Glycine + 0.208303 GTP + 47.0666 H2O + 0.0917461 L-Histidine + 0.281354 L-Isoleucine + 0.189029 Potassium + 0.436303 L-Leucine + 0.332324 L-Lysine + 0.148832 L-Methionine + 0.00840103 Magnesium + 0.000215957 5,10-Methylenetetrahydrofolate + 0.000669178 Mn2+ + 9.68419e-05 Menaquinol 8 + 0.00177318 NAD+ + 0.000432883 NADP+ + 0.179414 L-Phenylalanine + 0.214074 L-Proline + 0.000215957 Pyridoxal 5'-phosphate + 0.000215957 Riboflavin + 0.208977 L-Serine + 0.004201 Sulfate + 0.000215957 5,6,7,8-Tetrahydrofolate + 0.000215957 Thiamine diphosphate + 0.245675 L-Threonine + 0.0550478 L-Tryptophan + 0.133541 L-Tyrosine + 0.0968419 Undecaprenyl-diphospho-N-acetylmuramoyl-(N-acetylglucosamine)-L-ala-D-glu-meso-2,6-diaminopimeloyl-D-ala-D-ala + 0.139553 UTP + 0.409798 L-Valine + 0.000330231 Zinc -> 52.2462 ADP + 52.2462 H+ + 52.242 Phosphate + 0.749462 Diphosphate in the cytosol. Biomass reaction, no gene assigned.

Genes: ald, WP_040802666.1, AZF00_RS10440, cysM, AZF00_RS04525, grxC, grxD, AZF00_RS06735, AZF00_RS03765, dmpG, ilvC, AZF00_RS04135, AZF00_RS05305, AZF00_RS13185, fadA, AZF00_RS11430